One subsystem of EMBL GEMs Hahella chejuensis KCTC 2396, a genome-scale metabolic model of Hahella chejuensis KCTC 2396: 12 reactions and 11 genes.
The model file names no subsystems; reactions are grouped by the subsystem or pathway that their identifiers have in BiGG, VMH, KEGG or MetaCyc, so a group may be only a fragment of its pathway.

1. Alkaline phosphatase  Dihydroneopterin, EC 3.1.3.1
   2-Amino-4-hydroxy-6-(erythro-1,2,3-trihydroxypropyl)dihydropteridine triphosphate + 3 H2O → Dihydroneopterin + 2 H+ + 3 Phosphate  (cytosol)
   Genes: WP_011399535.1

2. Glycolaldehyde dehydrogenase, EC 1.2.1.21
   Glycolaldehyde + H2O + Nicotinamide adenine dinucleotide → Glycolate + 2 H+ + Nicotinamide adenine dinucleotide - reduced  (cytosol)
   Genes: WP_011399994.1

3. 2-amino-4-hydroxy-6-hydroxymethyldihydropteridine diphosphokinase
   ATP + 2 Amino 4 hydroxy 6 hydroxymethyl 7 8 dihydropteridine → AMP + H+ + 2 Amino 4 hydroxy 6 hydroxymethyl 7 8 dihydropteridine diphosphate  (cytosol)
   Genes: WP_011399966.1 or WP_011399970.1

4. Dihydropteroate synthase, EC 2.5.1.15
   4-Aminobenzoate + 2 Amino 4 hydroxy 6 hydroxymethyl 7 8 dihydropteridine diphosphate → Dihydropteroate + Diphosphate  (cytosol)
   Genes: WP_011395178.1

5. Methylenetetrahydrofolate dehydrogenase (NADP), EC 1.5.1.5
   5,10-Methylenetetrahydrofolate + Nicotinamide adenine dinucleotide phosphate ⇌ 5,10-Methenyltetrahydrofolate + Nicotinamide adenine dinucleotide phosphate - reduced  (cytosol)
   Genes: WP_011396055.1

6. Methenyltetrahydrofolate cyclohydrolase, EC 3.5.4.9
   H2O + 5,10-Methenyltetrahydrofolate ⇌ 10-Formyltetrahydrofolate + H+  (cytosol)
   Genes: WP_011396055.1

7. Formyltetrahydrofolate deformylase, EC 3.5.1.10
   10-Formyltetrahydrofolate + H2O → Formate + H+ + 5,6,7,8-Tetrahydrofolate  (cytosol)
   Genes: WP_011398740.1

8. Tetrahydrofolate aminomethyltransferase, EC 2.1.2.10
   H2O + 5,10-Methenyltetrahydrofolate → 5-Formyltetrahydrofolate + H+  (cytosol)
   Genes: WP_011399668.1

9. Aminomethyltransferase, EC 2.1.2.10
   5-Formyltetrahydrofolate + H+ → H2O + 5,10-Methenyltetrahydrofolate  (cytosol)
   Genes: WP_083769709.1

10. 5 10 methylenetetrahydrofolatereductase  NADPH, EC 1.5.1.20
   2 H+ + 5,10-Methylenetetrahydrofolate + Nicotinamide adenine dinucleotide phosphate - reduced → 5-Methyltetrahydrofolate + Nicotinamide adenine dinucleotide phosphate  (cytosol)
   Genes: WP_011395462.1

11. Dihydrofolate reductase
   7,8-Dihydrofolate + Nicotinamide adenine dinucleotide phosphate ⇌ Nicotinamide adenine dinucleotide phosphate - reduced + Folate  (cytosol)
   Genes: WP_011399565.1

12. Folate reductase, EC 1.5.1.3
   Nicotinamide adenine dinucleotide phosphate - reduced + Folate → 7,8-Dihydrofolate + Nicotinamide adenine dinucleotide phosphate  (cytosol)
   Genes: WP_011399565.1

Subsystem: Folate Metabolism